Phosphotransferase system (PTS) - Pseudohongiella spirulinae
KEGG pathway pspi02060
Organism: Pseudohongiella spirulinae (Prokaryotes > Bacteria > other Gammaproteobacteria > Pseudohongiella)
Projected from a reference pathway through KEGG orthologs, so not all of it need apply to this organism.
Class: Environmental Information Processing > Membrane transport

[Interactions and regulation (reference wiring, genes placed by orthology)]
- Nitrogen is linked to PS2015_2337 [ptsN] (relation type not given).

[Genes]
- PS2015_2339: Phosphocarrier protein2C nitrogen regulation associated [K02784]
- PS2015_146: Phosphoenolpyruvate-protein phosphotransferase [K08484; EC 2.7.3.9]
- PS2015_2337: PTS IIA-like nitrogen-regulatory protein PtsN [K02806; EC 2.7.1.-]
